Protein modification > targeting peptide maturation > plastid > plastidial inner envelope protease (AraSP)
Solanum lycopersicum, MapMan bin assignment (MapMan store resource 539)

Identifier: 18.11.3.2
Parent bin: Protein modification > targeting peptide maturation > plastid

Genes assigned to this bin (1):
- LOC101255215 (probable membrane metalloprotease ARASP2, chloroplastic)
